Organism: Halospina denitrificans. Proteins placed by automatic annotation (unreviewed entries).

Sub-pathway: L-glutamate 5-semialdehyde from L-glutamate
Step 1 of 2: glutamate 5-kinase (EC 2.7.2.11). Genes: proB (DES49_3065, A0A4R7JJK9)
  L-glutamate + ATP = L-glutamyl 5-phosphate + ADP [RHEA:14877]
Step 2 of 2: glutamate-5-semialdehyde dehydrogenase (EC 1.2.1.41). Genes: proA (DES49_2811, A0A4V3EPG7)
  L-glutamate 5-semialdehyde + phosphate + NADP(+) = L-glutamyl 5-phosphate + NADPH + H(+) [RHEA:19541]

Sub-pathway: L-proline from L-glutamate 5-semialdehyde
Step 1 of 1: pyrroline-5-carboxylate reductase (EC 1.5.1.2). Genes: proC (DES49_0501, A0A4R7K435)
  L-proline + NAD(+) = (S)-1-pyrroline-5-carboxylate + NADH + 2 H(+) [RHEA:14105]
  L-proline + NADP(+) = (S)-1-pyrroline-5-carboxylate + NADPH + 2 H(+) [RHEA:14109]

Pathway: L-proline biosynthesis (amino-acid biosynthesis) in Halospina denitrificans.
